Pathway: Lysine biosynthesis - Chondrocystis sp. NIES-4102
KEGG pathway chon00300
Organism: Chondrocystis sp. NIES-4102 (Prokaryotes > Bacteria > Cyanobacteriota > Chondrocystis)
Derived from the reference map by orthology, which does not show that the pathway is active here.
Class: Metabolism > Amino acid metabolism

Lysine biosynthesis, DAP aminotransferase pathway, aspartate => lysine (module M00527, complete in this genome)
1) L-Aspartate => 4-Phospho-L-aspartate. ATP + L-Aspartate <=> ADP + 4-Phospho-L-aspartate (R00480, EC 2.7.2.4). Catalysed by aspartate kinase: NIES4102_35390.
2) 4-Phospho-L-aspartate => L-Aspartate 4-semialdehyde. L-Aspartate 4-semialdehyde + Orthophosphate + NADP+ <=> 4-Phospho-L-aspartate + NADPH + H+ (R02291, EC 1.2.1.11). Catalysed by aspartate-semialdehyde dehydrogenase: NIES4102_35350.
3) L-Aspartate 4-semialdehyde => (2S,4S)-4-Hydroxy-2,3,4,5-tetrahydrodipicolinate. L-Aspartate 4-semialdehyde + Pyruvate <=> (2S,4S)-4-Hydroxy-2,3,4,5-tetrahydrodipicolinate + H2O (R10147, EC 4.3.3.7). Catalysed by 4-hydroxy-tetrahydrodipicolinate synthase: NIES4102_35360.
4) (2S,4S)-4-Hydroxy-2,3,4,5-tetrahydrodipicolinate => 2,3,4,5-Tetrahydrodipicolinate. 2,3,4,5-Tetrahydrodipicolinate + NAD+ + H2O <=> (2S,4S)-4-Hydroxy-2,3,4,5-tetrahydrodipicolinate + NADH + H+ (R04198, EC 1.17.1.8). Catalysed by 4-hydroxy-tetrahydrodipicolinate reductase: NIES4102_33650. Alternatively: 2,3,4,5-Tetrahydrodipicolinate + NADP+ + H2O <=> (2S,4S)-4-Hydroxy-2,3,4,5-tetrahydrodipicolinate + NADPH + H+ (R04199, EC 1.17.1.8). Catalysed by 4-hydroxy-tetrahydrodipicolinate reductase: NIES4102_33650.
5) 2,3,4,5-Tetrahydrodipicolinate <=> LL-2,6-Diaminoheptanedioate. LL-2,6-Diaminoheptanedioate + 2-Oxoglutarate <=> 2,3,4,5-Tetrahydrodipicolinate + L-Glutamate + H2O (R07613, EC 2.6.1.83). Catalysed by LL-diaminopimelate aminotransferase: NIES4102_03440, NIES4102_11210.
6) LL-2,6-Diaminoheptanedioate <=> meso-2,6-Diaminoheptanedioate (R02735, EC 5.1.1.7). Catalysed by diaminopimelate epimerase: dapF (NIES4102_14040).
7) meso-2,6-Diaminoheptanedioate => L-Lysine. meso-2,6-Diaminoheptanedioate <=> L-Lysine + CO2 (R00451, EC 4.1.1.20). Catalysed by diaminopimelate decarboxylase: NIES4102_21580.

Further reactions
N-Succinyl-2-L-amino-6-oxoheptanedioate <=> N-Succinyl-LL-2,6-diaminoheptanedioate. N-Succinyl-LL-2,6-diaminoheptanedioate + 2-Oxoglutarate <=> N-Succinyl-2-L-amino-6-oxoheptanedioate + L-Glutamate (R04475, EC 2.6.1.17). Catalysed by acetylornithine/N-succinyldiaminopimelate aminotransferase: NIES4102_38490.
meso-2,6-Diaminoheptanedioate => UDP-N-acetylmuramoyl-L-alanyl-gamma-D-glutamyl-meso-2,6-diaminopimelate. ATP + UDP-N-acetylmuramoyl-L-alanyl-D-glutamate + meso-2,6-Diaminoheptanedioate <=> ADP + Orthophosphate + UDP-N-acetylmuramoyl-L-alanyl-gamma-D-glutamyl-meso-2,6-diaminopimelate (R02788, EC 6.3.2.13). Catalysed by UDP-N-acetylmuramoyl-L-alanyl-D-glutamate--2,6-diaminopimelate ligase: NIES4102_32140.
UDP-N-acetylmuramoyl-L-alanyl-gamma-D-glutamyl-meso-2,6-diaminopimelate => UDP-N-acetylmuramoyl-L-alanyl-D-glutamyl-6-carboxy-L-lysyl-D-alanyl-D-alanine. ATP + UDP-N-acetylmuramoyl-L-alanyl-gamma-D-glutamyl-meso-2,6-diaminopimelate + D-Alanyl-D-alanine <=> ADP + Orthophosphate + UDP-N-acetylmuramoyl-L-alanyl-D-glutamyl-6-carboxy-L-lysyl-D-alanyl-D-alanine (R04617, EC 6.3.2.10). Catalysed by UDP-N-acetylmuramoyl-tripeptide--D-alanyl-D-alanine ligase: NIES4102_03140.
L-Homoserine <=> L-Aspartate 4-semialdehyde. L-Homoserine + NAD+ <=> L-Aspartate 4-semialdehyde + NADH + H+ (R01773, EC 1.1.1.3). Catalysed by homoserine dehydrogenase: thrA (NIES4102_04400).
L-Homoserine <=> L-Aspartate 4-semialdehyde. L-Homoserine + NADP+ <=> L-Aspartate 4-semialdehyde + NADPH + H+ (R01775, EC 1.1.1.3). Catalysed by homoserine dehydrogenase: thrA.

Compounds on the reference map, across all species
Acetyl-CoA; 2-Oxoglutarate; L-Lysine; L-Aspartate; L-Homoserine; 2-Oxoadipate; L-Aspartate 4-semialdehyde; N6-(L-1,3-Dicarboxypropyl)-L-lysine; LL-2,6-Diaminoheptanedioate; meso-2,6-Diaminoheptanedioate; L-2-Aminoadipate; (R)-2-Hydroxybutane-1,2,4-tricarboxylate; 4-Phospho-L-aspartate; L-2-Amino-6-oxoheptanedioate; 2,3,4,5-Tetrahydrodipicolinate; (Z)-But-1-ene-1,2,4-tricarboxylate; L-2-Aminoadipate 6-semialdehyde; N6-Acetyl-LL-2,6-diaminoheptanedioate; N-Succinyl-LL-2,6-diaminoheptanedioate; N-Succinyl-2-L-amino-6-oxoheptanedioate; UDP-N-acetylmuramoyl-L-alanyl-gamma-D-glutamyl-meso-2,6-diaminopimelate; UDP-N-acetylmuramoyl-L-alanyl-D-glutamyl-6-carboxy-L-lysyl-D-alanyl-D-alanine; alpha-Aminoadipoyl-S-acyl enzyme; N-Acetyl-L-2-amino-6-oxopimelate; L-2-Aminoadipate adenylate; Homoisocitrate; L-Pyrrolysine; LysW-gamma-L-alpha-aminoadipate; LysW-gamma-L-alpha-aminoadipyl 6-phosphate; LysW-gamma-L-alpha-aminoadipate 6-semialdehyde; LysW-gamma-L-lysine; (2S,4S)-4-Hydroxy-2,3,4,5-tetrahydrodipicolinate; (2R,3R)-3-Methylornithine; (2R,3R)-3-Methylornithinyl-N6-lysine; (2R,3R)-3-Methylglutamyl-5-semialdehyde-N6-lysine

Modules complete in this genome
Lysine biosynthesis, DAP aminotransferase pathway, aspartate => lysine (M00527)

Related pathways
Glycolysis / Gluconeogenesis; Citrate cycle (TCA cycle); Alanine, aspartate and glutamate metabolism; Glycine, serine and threonine metabolism; Lysine degradation; Peptidoglycan biosynthesis; Pyruvate metabolism
